Organism: Zea mays Tzi8
Source: MaizeGDB_E2P2_Tzi8 E2P2 pathway table (computationally predicted pathway/genome database)

Reactions in order:
1. D-ribulose-1,5-bisphosphate + dioxygen => 2-phosphoglycolate + 3-phospho-D-glycerate + 2 H+ (EC 1.13.11)
   no enzyme is linked to this step in the database
2. H2O + 2-phosphoglycolate => glycolate + phosphate (EC 3.1.3.18)
   enzyme: phosphoglycolate phosphatase, encoded by Zm00042ab066360, Zm00042ab435020, Zm00042ab446250
3. glycolate + dioxygen => glyoxylate + hydrogen peroxide (EC 1.1.3.15)
   enzyme: (S)-2-hydroxy-acid oxidase, encoded by Zm00042ab071420, Zm00042ab071430, Zm00042ab112070, Zm00042ab120380, Zm00042ab313650
4. glycine + hydroxypyruvate <=> glyoxylate + L-serine (EC 2.6.1.45)
   enzyme: serine--glyoxylate transaminase, encoded by Zm00042ab035340, Zm00042ab035490, Zm00042ab035510, Zm00042ab035570, Zm00042ab035650
5. H+ + hydroxypyruvate + NADH <=> D-glycerate + NAD+ (EC 1.1.1.29)
   no enzyme is linked to this step in the database
6. D-glycerate + ATP => H+ + 3-phospho-D-glycerate + ADP (EC 2.7.1.31)
   enzyme: glycerate 3-kinase, encoded by Zm00042ab279120
7. glycine + a tetrahydrofolate + NAD+ => a 5,10-methylenetetrahydrofolate + ammonium + CO2 + NADH (EC 1.4.1.27)
   no enzyme is linked to this step in the database
   follows step 4
8. L-glutamate + glyoxylate <=> 2-oxoglutarate + glycine (EC 2.6.1.4)
   enzyme: glycine transaminase, encoded by Zm00042ab035340, Zm00042ab035570, Zm00042ab035650, Zm00042ab121260, Zm00042ab311900
   follows step 3
9. glycine + a 5,10-methylenetetrahydrofolate + H2O <=> L-serine + a tetrahydrofolate (EC 2.1.2.1)
   enzyme: glycine hydroxymethyltransferase, encoded by Zm00042ab031010, Zm00042ab051020, Zm00042ab058210, Zm00042ab095760, Zm00042ab122560, Zm00042ab150710, Zm00042ab166200, Zm00042ab175630, Zm00042ab320220, Zm00042ab383190, Zm00042ab404230
   follows step 7

Genes (27): Zm00042ab066360, Zm00042ab435020, Zm00042ab446250, Zm00042ab071420, Zm00042ab071430, Zm00042ab112070, Zm00042ab120380, Zm00042ab313650, Zm00042ab035340, Zm00042ab035490, Zm00042ab035510, Zm00042ab035570, Zm00042ab035650, Zm00042ab279120, Zm00042ab121260, Zm00042ab311900, Zm00042ab031010, Zm00042ab051020, Zm00042ab058210, Zm00042ab095760, Zm00042ab122560, Zm00042ab150710, Zm00042ab166200, Zm00042ab175630, Zm00042ab320220, Zm00042ab383190, Zm00042ab404230

The pathway described above is: photorespiration

Identifier: PWY-181
Synonyms: C2 photorespiratory carbon oxidation cycle; PCO cycle
Pathway class: Photosynthesis
Linked pathways: glycolate -> glycolate and glyoxylate degradation II; hydrogen peroxide -> superoxide radicals degradation; 3-phospho-D-glycerate -> Calvin-Benson-Bassham cycle; D-ribulose-1,5-bisphosphate -> Calvin-Benson-Bassham cycle
Evidence in the reference record: computational

Summary (from the reference record of this pathway):
General Information: Rubisco (ribulose bisphosphate carboxylase/oxygenase) is a bifunctional enzyme that catalyzes both the carboxylation and oxygenation of D-ribulose-1,5-bisphosphate (RuBP). The carboxylation process is generally known as CO2 fixation (Calvin-Benson-Bassham cycle) whereas the oxygenation process is known as photorespiration (this pathway). Oxygenation of RuBP leads to the production of one molecule of 3-phospho-D-glycerate and one of 2-phosphoglycolate. The two substrates (O2 and CO2) are competitive with regard to rubisco, so that an increase in CO2 concentration inhibits oxygenation and vice versa. Another important factor influencing the rate of oxygenation is temperature. Photorespiration is enhanced by high temperature. The reasons for this are twofold: (i) as temperatures increase the solubility of CO2 diminishes more rapidly than that of O2 and (ii) the specificity factor (Ω) of Rubisco (which represents a measure of the relative specificity of CO2 with O2) decreases with increasing temperatures between 7°C and 35°C. Under conditions of low CO2 and high O2 concentrations, RuBP is oxidized to 3-phosphoglycerate and 2-phosphoglycolate. The latter cannot be used in the Calvin-Benson-Bassham cycle and, instead, is salvaged in the photorespiration pathway. This salvage pathway involves three types of organelles: chloroplasts, peroxisomes and mitochondria. The main features of this pathway include: (i) the conversion of two-carbon molecule, 2-phosphoglycolate, into glycine; (ii) the decarboxylation of two glycines, which generates serine, CO2 and NH3; and (iii) the conversion of the three-carbon serine into 3-phosphoglycerate, which re-enters the CO2 fixation Calvin-Benson-Bassham cycle. The first step of the pathway involves the dephosphorylation of 2-phosphoglycolate, which not only recycles Pi within the chloroplast but also prevents accumulation of 2-phosphoglycolate, a potent inhibitor of triose-P isomerase (EC 5.3.1.1). In its dephosphorylated form glycolate is exported to the cytoplasm where it is oxidized in the peroxisomes to glyoxylate. The hydrogen peroxide generated during this step is detoxified by catalases (see superoxide radicals degradation; [PMID 15012254]) in the peroxisome. Glyoxylate is then converted into glycine by two different enzymes: serine:glyoxylate aminotransferase (EC 2.6.1.45) and glutamate:glyoxylate aminotransferase (EC 2.6.1.4). The actual desired outcome is the conversion of glyoxylate into hydroxypyruvate, which is the other products of serine:glyoxylate aminotransferase (glyoxylate + L-serine ↔ hydroxypyruvate + glycine). Glycine is in fact converted into serine in the mitochondrion by glycine decarboxylase where it is extremely abundant. Glycine decarboxylase has four different subunit (P, H, T and L), which catalyze the transfer of a methylene group from glycine to tetrahydropteroyl mono-L-glutamate with the concomitant release of NH3 and CO2, and production of NADH. [Note: NH3, which is an extremely valuable resource, is efficiently refixed by glutamine synthetase (EC 6.3.1.2) in the chloroplast. Moreover, the release of CO2 during the formation of serine decreases the overall efficiency of photosynthesis.] The methylene group is then transferred to another glycine molecule to form serine by a serine hydroxylmetyltransferase (EC 2.1.2.1). Back in the peroxisome, serine is used to convert glyoxylate into hydroxypyruvate via serine:glyoxylate aminotransferase (EC 2.6.1.45) as mentioned above. The last of the peroxisome steps consists in the reduction of hydroxypyruvate into D-glycerate by an NADH-dependent hydroxypyruvate reductase. Glycerate is then redirected to the chloroplast where it is phosphorylated to 3-phospho-D-glycerate and reenters the Calvin cycle. The outcome of photorespiration is loss of CO2 and energy in photosynthetic cells. The biological function of photorespiration is not clear. One possibility is that photorespiration is necessary under conditions of high light intensity and low CO2 concentration (i.e. when stomata is closed under water stress) to dissipate excess ATP and reducing power from the photosynthesis light reactions, thus to prevent damage to the photosynthetic apparatus.
